A KEGG organism pathway
Organism: Halopseudomonas aestusnigri (Prokaryotes > Bacteria > other Gammaproteobacteria > Halopseudomonas)
Derived from the reference map by orthology, which does not show that the pathway is active here.

## Reaction sequence 1 (genes listed for only part of it)
1. Pyruvate => (R)-2-Methylmalate. Reaction R07399. No gene is listed for this step.
2. (R)-2-Methylmalate <=> 2-Methylmaleate. (R)-2-Methylmalate <=> 2-Methylmaleate + H2O (R03896, EC 4.2.1.35). Catalysed by 3-isopropylmalate/(R)-2-methylmalate dehydratase large subunit: leuC (LO767_06050); 3-isopropylmalate/(R)-2-methylmalate dehydratase small subunit: leuD (LO767_06055).
3. 2-Methylmaleate <=> D-erythro-3-Methylmalate. 2-Methylmaleate + H2O <=> D-erythro-3-Methylmalate (R03898, EC 4.2.1.35). Catalysed by 3-isopropylmalate/(R)-2-methylmalate dehydratase large subunit: leuC; 3-isopropylmalate/(R)-2-methylmalate dehydratase small subunit: leuD.
4. D-erythro-3-Methylmalate <=> 2-Oxobutanoate. 2-Oxobutanoate + CO2 + NADH + H+ <=> D-erythro-3-Methylmalate + NAD+ (R00994, EC 1.1.1.85). Catalysed by 3-isopropylmalate dehydrogenase: leuB (LO767_06060).

## Further reactions
- Pyruvate => (S)-2-Acetolactate. (S)-2-Acetolactate + CO2 <=> 2 Pyruvate (R00226, EC 2.2.1.6). Catalysed by acetolactate synthase I/II/III large subunit: LO767_13250; acetolactate synthase I/III small subunit: ilvN (LO767_13245).
- Itaconate <=> Itaconyl-CoA. ATP + Itaconate + CoA <=> ADP + Orthophosphate + Itaconyl-CoA (R02404, EC 6.2.1.5). Catalysed by succinyl-CoA synthetase alpha subunit: sucD (LO767_08250); succinyl-CoA synthetase beta subunit: sucC (LO767_08255).

The pathway described above: C5-Branched dibasic acid metabolism - Halopseudomonas aestusnigri
KEGG pathway haes00660
Class: Metabolism > Carbohydrate metabolism
